# Krtap4-24
Organism: Mus musculus (translated from human by orthology)
Evidence: text mining, prediction, high-throughput screens or automatic expansion of pathway diagrams; not curated as such by hand
Identifier: B1AQ89

Text-mined or predicted regulation:
Transcription factors without a cited paper, each regulates transcription of Krtap4-24: Foxa1, Gata3 [PAZAR, DoRothEA confidence D]